Organism: Mesorhizobium wenxiniae. Proteins placed by automatic annotation (unreviewed entries).

Sub-pathway: glycine from L-serine
Step 1 of 1: glycine hydroxymethyltransferase (EC 2.1.2.1). Genes: glyA (CIT31_31500, A0A271K8B9), glyA (CIT31_28240, A0A271K9F7)
  (6R)-5,10-methylene-5,6,7,8-tetrahydrofolate + glycine + H2O = (6S)-5,6,7,8-tetrahydrofolate + L-serine [RHEA:15481]

Pathway: glycine biosynthesis (amino-acid biosynthesis) in Mesorhizobium wenxiniae.
